MapMan bin: Protein biosynthesis > ribosome biogenesis > rRNA biosynthesis > rRNA transcription
Species: Brassica napus
Database: MapMan bin assignment (PLAZA 5.0)
Identifier: 17.1.1.1
Parent bin: Protein biosynthesis > ribosome biogenesis > rRNA biosynthesis
Child terms with annotated genes: Protein biosynthesis > ribosome biogenesis > rRNA biosynthesis > rRNA transcription > rDNA chromatin transcription factor (NCL) (11); Protein biosynthesis > ribosome biogenesis > rRNA biosynthesis > rRNA transcription > rDNA transcriptional regulator (NOF1) (2); Protein biosynthesis > ribosome biogenesis > rRNA biosynthesis > rRNA transcription > rDNA transcriptional regulator (MAS2) (16)

Protein biosynthesis > ribosome biogenesis > rRNA biosynthesis > rRNA transcription > rDNA chromatin transcription factor (NCL) (11):
A05p31010, A05p31000, C05p46990, C05p35300, A06p04130, A08p04310, A05p20830, C05p47000, A06p04110, C06p03520, C08p04580

Protein biosynthesis > ribosome biogenesis > rRNA biosynthesis > rRNA transcription > rDNA transcriptional regulator (NOF1) (2):
C08p18130, A08p30790

Protein biosynthesis > ribosome biogenesis > rRNA biosynthesis > rRNA transcription > rDNA transcriptional regulator (MAS2) (16):
- A04p19390
- A09p02120
- A09p30470
- A09p54740
- BNapus_Darmor_BZH_scaffold_38p02440
- BNapus_Darmor_BZH_scaffold_38p02460
- C02p39120
- C03p93070
- C03p93080
- C03p93100
- C03p93140
- C03p93150
- C04p54970
- C08p37610
- C09p02210
- C09p02220
